Peptidoglycan recycling in Roseivivax isoporae LMG 25204

Class: Cell wall biogenesis. Proteins placed by automatic annotation (unreviewed entries).

Member: anhydro-N-acetylmuramic acid kinase (EC 2.7.1.170). Genes: anmK (RISW2_04500, X7F9J8)
  1,6-anhydro-N-acetyl-beta-muramate + ATP + H2O = N-acetyl-D-muramate 6-phosphate + ADP + H(+) [RHEA:24952]
